Organism: Solanum tuberosum
Source: MapMan bin assignment (Mercator4 v7, UniTato)

Genes assigned to this bin (12):
Soltu.DM.07G016450, Soltu.DM.05G007750, Soltu.DM.10G013900, Soltu.DM.04G032490, Soltu.DM.04G034350, Soltu.DM.03G027950, Soltu.DM.12G018540, Soltu.DM.11G002930, Soltu.DM.11G021290, Soltu.DM.06G026460, Soltu.DM.01G046320, Soltu.DM.02G015720

MapMan bin: Solute transport > carrier-mediated transport > APC-type transporter superfamily > NCS-2-type transporter activities > solute transporter *(NAT)
Identifier: 24.2.3.3.2
Parent bin: Solute transport > carrier-mediated transport > APC-type transporter superfamily > NCS-2-type transporter activities
